L-phenylalanine biosynthesis in Roseovarius nubinhibens ISM

Class: Amino-acid biosynthesis. Proteins placed by automatic annotation (unreviewed entries).

Sub-pathway: phenylpyruvate from prephenate
Step 1 of 1: prephenate dehydratase (EC 4.2.1.51). Genes: ISM_09441 (A3SQC6)
  prephenate + H(+) = 3-phenylpyruvate + CO2 + H2O [RHEA:21648]
